Proline degradation in Sulfuricurvum kujiense DSM 16994

Genome GCF_000183725.1 (Campylobacterota); 1 of 2 orthologous groups present.

- AdhE, Succinate-semialdehyde dehydrogenase (COG1012; EC 1.2.1.16): SULKU_RS01190 (WP_013459096.1, 471 aa), SULKU_RS12970 (WP_013449840.1, 481 aa)
Not found in this genome: PutA (COG0506)
